Cell wall biosynthesis in Prevotella albensis DSM 11370
Subsystem of AGORA2 Prevotella albensis DSM 11370, a genome-scale metabolic model of Prevotella albensis DSM 11370, version 2.01. It holds 37 reactions and 16 genes.
Reactions are grouped by the subsystem they have in other AGORA2 strains.

reaction | equation | compartment | EC | gene rule | PMID
R07384 | CMP + 2 H+ + Plasmenylethanolamine <-> 1-Alkenyl-2-acylglycerol + CDP-ethanolamine(1-) | cytoplasm | - | g.207235.CDS.1270 | -
CDP-glycerol polyglycerophosphate glycerophosphotransferase | N-Acetyl-beta-D-mannosaminyl-1,4-N-acetyl-D- glucosaminyldiphosphoundecaprenol + 45 CDPglycerol <-> 45 CMP + 45 H+ + Prenol-45n teichoic acid | cytoplasm | - | g.207235.CDS.650 and unknown gene | -
Ethanolamine ammonia-lyase | Ethanolamine -> Acetaldehyde + Ammonium | cytoplasm | 4.3.1.7 | g.207235.CDS.948 | -
glucosamine-1-phosphate N-acetyltransferase | Acetyl-CoA + D-Glucosamine 1-phosphate -> N-Acetyl-D-glucosamine 1-phosphate + CoA + H+ | cytoplasm | 2.3.1.157 | - | -
phosphoglucosamine mutase | D-Glucosamine 1-phosphate <-> D-Glucosamine 6-phosphate | cytoplasm | 5.4.2.10 | g.207235.CDS.2213 | -
DTDP-4-Dehydrorhamnose 3, 5-Epimerase | dTDP-4-dehydro-6-deoxy-alpha-D-glucose(2-) -> dTDP-4-dehydro-6-deoxy-L-mannose(2-) | cytoplasm | 5.1.3.13 | g.207235.CDS.34 | -
myristoyl-lipoteichoic acid synthesis (n=24), linked, unsubstituted | 24 CDPglycerol + Diglucosyl-1,2 dimyristoylglycerol <-> 24 CMP + 24 H+ + Myristoyllipoteichoic acid (n=24), linked, unsubstituted | cytoplasm | 2.7.8.12 | g.207235.CDS.650 | -
myristoyl-lipoteichoic acid synthesis (n=24), linked, N-acetylglucosamine substituted | Myristoyllipoteichoic acid (n=24), linked, unsubstituted + 24 UDP-N-acetyl-alpha-D-glucosamine(2-) <-> 24 H+ + Myristoyllipoteichoic acid (n=24), linked, N-acetyl-D-glucosamine + 24 UDP | cytoplasm | 2.7.8.- | g.207235.CDS.570 | -
palmitoyl-lipoteichoic acid synthesis (n=24), linked, unsubstituted | 24 CDPglycerol + Diglucosyl-1,2 dipalmitoylglycerol <-> 24 CMP + 24 H+ + Palmitoyllipoteichoic acid (n=24), linked, unsubstituted | cytoplasm | 2.7.8.12 | g.207235.CDS.650 | -
palmitoyl-lipoteichoic acid synthesis (n=24), linked, N-acetylglucosamine substituted | Palmitoyllipoteichoic acid (n=24), linked, unsubstituted + 24 UDP-N-acetyl-alpha-D-glucosamine(2-) <-> 24 H+ + Palmitoyllipoteichoic acid (n=24), linked, N-acetyl-D-glucosamine + 24 UDP | cytoplasm | 2.7.8.- | g.207235.CDS.570 | -
stearoyl-lipoteichoic acid synthesis (n=24), linked, unsubstituted | 24 CDPglycerol + Diglucosyl-1,2 distearoylglycerol <-> 24 CMP + 24 H+ + Stearoyllipoteichoic acid (n=24), linked, unsubstituted | cytoplasm | 2.7.8.12 | g.207235.CDS.650 | -
stearoyl-lipoteichoic acid synthesis (n=24), linked, N-acetylglucosamine substituted | Stearoyllipoteichoic acid (n=24), linked, unsubstituted + 24 UDP-N-acetyl-alpha-D-glucosamine(2-) <-> 24 H+ + Stearoyllipoteichoic acid (n=24), linked, N-acetyl-D-glucosamine + 24 UDP | cytoplasm | 2.7.8.- | g.207235.CDS.570 | -
anteisopentadecanoyl-lipoteichoic acid synthesis (n=24), linked, unsubstituted | 24 CDPglycerol + Diglucosyl-1,2 dianteisopentadecanoylglycerol <-> Anteisopentadecanoyllipoteichoic acid (n=24), linked, unsubstituted + 24 CMP + 24 H+ | cytoplasm | 2.7.8.12 | g.207235.CDS.650 | -
anteisopentadecanoyl-lipoteichoic acid synthesis (n=24), linked, N-acetylglucosamine substituted | Anteisopentadecanoyllipoteichoic acid (n=24), linked, unsubstituted + 24 UDP-N-acetyl-alpha-D-glucosamine(2-) <-> Anteisopentadecanoyllipoteichoic acid (n=24), linked, N-acetyl-D-glucosamine + 24 H+ + 24 UDP | cytoplasm | 2.7.8.- | g.207235.CDS.570 | -
anteisoheptadecanoyl-lipoteichoic acid synthesis (n=24), linked, unsubstituted | 24 CDPglycerol + Diglucosyl-1,2 dianteisoheptadecanoylglycerol <-> Anteisoheptadecanoyllipoteichoic acid (n=24), linked, unsubstituted + 24 CMP + 24 H+ | cytoplasm | 2.7.8.12 | g.207235.CDS.650 | -
anteisoheptadecanoyl-lipoteichoic acid synthesis (n=24), linked, N-acetylglucosamine substituted | Anteisoheptadecanoyllipoteichoic acid (n=24), linked, unsubstituted + 24 UDP-N-acetyl-alpha-D-glucosamine(2-) <-> Anteisoheptadecanoyllipoteichoic acid (n=24), linked, N-acetyl-D-glucosamine + 24 H+ + 24 UDP | cytoplasm | 2.7.8.- | g.207235.CDS.570 | -
isotetradecanoyl-lipoteichoic acid synthesis (n=24), linked, unsubstituted | 24 CDPglycerol + Diglucosyl-1,2 diisotetradecanoylglycerol <-> 24 CMP + 24 H+ + Isotetradecanoyllipoteichoic acid (n=24), linked, unsubstituted | cytoplasm | 2.7.8.12 | g.207235.CDS.650 | -
isotetradecanoyl-lipoteichoic acid synthesis (n=24), linked, N-acetylglucosamine substituted | Isotetradecanoyllipoteichoic acid (n=24), linked, unsubstituted + 24 UDP-N-acetyl-alpha-D-glucosamine(2-) <-> 24 H+ + Isotetradecanoyllipoteichoic acid (n=24), linked, N-acetyl-D-glucosamine + 24 UDP | cytoplasm | 2.7.8.- | g.207235.CDS.570 | -
isopentadecanoyl-lipoteichoic acid synthesis (n=24), linked, unsubstituted | 24 CDPglycerol + Diglucosyl-1,2 diisopentadecanoylglycerol <-> 24 CMP + 24 H+ + Isopentadecanoyllipoteichoic acid (n=24), linked, unsubstituted | cytoplasm | 2.7.8.12 | g.207235.CDS.650 | -
isopentadecanoyl-lipoteichoic acid synthesis (n=24), linked, N-acetylglucosamine substituted | Isopentadecanoyllipoteichoic acid (n=24), linked, unsubstituted + 24 UDP-N-acetyl-alpha-D-glucosamine(2-) <-> 24 H+ + Isopentadecanoyllipoteichoic acid (n=24), linked, N-acetyl-D-glucosamine + 24 UDP | cytoplasm | 2.7.8.- | g.207235.CDS.570 | -
isohexadecanoyl-lipoteichoic acid synthesis (n=24), linked, unsubstituted | 24 CDPglycerol + Diglucosyl-1,2 diisohexadecanoylglycerol <-> 24 CMP + 24 H+ + Isohexadecanoyllipoteichoic acid (n=24), linked, unsubstituted | cytoplasm | 2.7.8.12 | g.207235.CDS.650 | -
isohexadecanoyl-lipoteichoic acid synthesis (n=24), linked, N-acetylglucosamine substituted | Isohexadecanoyllipoteichoic acid (n=24), linked, unsubstituted + 24 UDP-N-acetyl-alpha-D-glucosamine(2-) <-> 24 H+ + Isohexadecanoyllipoteichoic acid (n=24), linked, N-acetyl-D-glucosamine + 24 UDP | cytoplasm | 2.7.8.- | g.207235.CDS.570 | -
isoheptadecanoyl-lipoteichoic acid synthesis (n=24), linked, unsubstituted | 24 CDPglycerol + Diglucosyl-1,2 diisoheptadecanoylglycerol <-> 24 CMP + 24 H+ + Isoheptadecanoyllipoteichoic acid (n=24), linked, unsubstituted | cytoplasm | 2.7.8.12 | g.207235.CDS.650 | -
isoheptadecanoyl-lipoteichoic acid synthesis (n=24), linked, N-acetylglucosamine substituted | Isoheptadecanoyllipoteichoic acid (n=24), linked, unsubstituted + 24 UDP-N-acetyl-alpha-D-glucosamine(2-) <-> 24 H+ + Isoheptadecanoyllipoteichoic acid (n=24), linked, N-acetyl-D-glucosamine + 24 UDP | cytoplasm | 2.7.8.- | g.207235.CDS.570 | -
UDP-N-acetylenolpyruvoylglucosamine reductase | H+ + NADPH + UDP-N-acetyl-3-O-(1-carboxyvinyl)-D-glucosamine -> NADP+ + UDP-N-acetylmuramate | cytoplasm | 1.1.1.158 | g.207235.CDS.1133 | -
UDP-N-acetylmuramoyl-L-alanine synthetase | L-alanine + ATP + UDP-N-acetylmuramate -> ADP + H+ + phosphate + UDP-N-acetylmuramoyl-L-alanine | cytoplasm | 6.3.2.8 | g.207235.CDS.1172 | -
UDP-N-acetylmuramoyl-L-alanyl-D-glutamate synthetase | ATP + D-Glutamate + UDP-N-acetylmuramoyl-L-alanine -> ADP + H+ + phosphate + UDP-N-acetylmuramoyl-L-alanyl-D-glutamate | cytoplasm | 6.3.2.9 | g.207235.CDS.1444 | -
UDP-N-acetylmuramoyl-L-alanyl-D-glutamyl-meso-2,6-diaminopimelate synthetase | meso-2,6-Diaminoheptanedioate + ATP + UDP-N-acetylmuramoyl-L-alanyl-D-glutamate -> ADP + H+ + phosphate + UDP-N-acetylmuramoyl-L-alanyl-D-gamma-glutamyl-meso-2,6-diaminopimelate | cytoplasm | 6.3.2.13 | g.207235.CDS.1325 | -
UDP-N-acetylmuramoyl-L-alanyl-D-glutamyl-meso-2,6-diaminopimeloyl-D-alanyl-D-alanine synthetase | D-Alanyl-D-alanine + ATP + UDP-N-acetylmuramoyl-L-alanyl-D-gamma-glutamyl-meso-2,6-diaminopimelate -> ADP + H+ + phosphate + UDP-N-acetylmuramoyl-L-alanyl-D-glutamyl-meso-2,6-diaminopimeloyl-D-alanyl-D-alanine | cytoplasm | 6.3.2.15 | g.207235.CDS.1008 or g.207235.CDS.1437 | -
phospho-N-acetylmuramoyl-pentapeptide-transferase (meso-2,6-diaminopimelate) | Undecaprenyl phosphate + UDP-N-acetylmuramoyl-L-alanyl-D-glutamyl-meso-2,6-diaminopimeloyl-D-alanyl-D-alanine -> Undecaprenyl-diphospho-N-acetylmuramoyl-L-alanyl-D-glutamyl-meso-2,6-diaminopimeloyl-D-alanyl-D-alanine + UMP | cytoplasm | 2.7.8.13 | g.207235.CDS.1270 | -
UDP-N-acetylglucosamine-N-acetylmuramyl-(pentapeptide)pyrophosphoryl-undecaprenol N-acetylglucosamine transferase | UDP-N-acetyl-alpha-D-glucosamine(2-) + Undecaprenyl-diphospho-N-acetylmuramoyl-L-alanyl-D-glutamyl-meso-2,6-diaminopimeloyl-D-alanyl-D-alanine -> H+ + Undecaprenyl-diphospho-N-acetylmuramoyl-(N-acetylglucosamine)-L-ala-D-glu-meso-2,6-diaminopimeloyl-D-ala-D-ala + UDP | cytoplasm | 2.4.1.227 | g.207235.CDS.1121 | -
Peptidoglycan subunit synthesis | Peptidoglycan polymer (n-1 subunits) + H+ + Undecaprenyl-diphospho-N-acetylmuramoyl-(N-acetylglucosamine)-L-ala-D-glu-meso-2,6-diaminopimeloyl-D-ala-D-ala -> Peptidoglycan polymer (n subunits) + CO2 + Undecaprenyl diphosphate | cytoplasm | - | g.207235.CDS.45 or g.207235.CDS.2105 | -
undecaprenyl-diphosphatase | H2O + Undecaprenyl diphosphate -> H+ + phosphate + Undecaprenyl phosphate | cytoplasm | 3.6.1.27 | g.207235.CDS.1904 | -
UDP-N-acetylglucosamine:undecaprenylphosphate N-acetylglucosamine -1-phosphate transferase | UDP-N-acetyl-alpha-D-glucosamine(2-) + Undecaprenyl phosphate -> UMP + Undecaprenyl diphospho N-acetyl-glucosamine | cytoplasm | 2.7.8.33 | g.207235.CDS.570 | -
phospho-N-acetylmuramoyl-pentapeptide-transferase (gamma-glutamate) | UDP-N-acetylmuramoyl-L-alanyl-gamma-D-glutamyl-L-lysyl-D-alanyl-D-alanine + Undecaprenyl phosphate -> Undecaprenyl-diphospho-N-acetylmuramoyl-L-alanyl-gamma-D-glutamyl-L-lysyl-D-alanyl-D-alanine + UMP | cytoplasm | 2.7.8.13 | g.207235.CDS.1270 | -
UDP-N-acetylglucosamine-N-acetylmuramyl-(pentapeptide)pyrophosphoryl-undecaprenol N-acetylglucosamine transferase | Undecaprenyl-diphospho-N-acetylmuramoyl-L-alanyl-gamma-D-glutamyl-L-lysyl-D-alanyl-D-alanine + UDP-N-acetyl-alpha-D-glucosamine(2-) -> H+ + Undecaprenyl-diphospho-N-acetylmuramoyl-(N-acetylglucosamine)-L-alanyl-gamma-D-glutamyl-L-lysyl-D-alanyl-D-alanine + UDP | cytoplasm | 2.4.1.227 | g.207235.CDS.1121 | -
Undecaprenyl diphosphate synthase | Farnesyl diphosphate + 8 Isopentenyl diphosphate -> 8 Diphosphate + Undecaprenyl diphosphate | cytoplasm | 2.5.1.31 | - | -